Organism: Thiomicrospira cyclica ALM1, genome GCF_000214825.1 (Gammaproteobacteria); 2 of 4 orthologous groups of one pathway present.

- FhaC, Two-partner (type Vb) secretion system  protein, HlyB/FhaC/ShlB/HecB family (COG2831): THICY_RS01465 (WP_013834841.1, 602 aa), THICY_RS05610 (WP_013835645.1, 550 aa), THICY_RS06180 (WP_013835759.1, 597 aa), THICY_RS07340 (WP_013835979.1, 570 aa), THICY_RS07500 (WP_013836011.1, 596 aa)
- TamB, Autotransporter translocation and assembly protein TamB (COG2911): THICY_RS05915 (WP_013835705.1, 1316 aa)
Not found in this genome: Hia (COG5295), EstA (COG5571)

Pathway or system: Type V secretion system.
